A KEGG organism pathway
Organism: Roseovarius indicus (Prokaryotes > Bacteria > Alphaproteobacteria > Roseovarius)
The steps and any description are KEGG's general ones. This genome's genes are matched to them by orthology.

Reactions:
  L-Glutamate => L-Glutamyl 5-phosphate. ATP + L-Glutamate <=> ADP + L-Glutamyl 5-phosphate (R00239, EC 2.7.2.11). Catalysed by glutamate 5-kinase: proB (RIdsm_02792).
  L-Glutamyl 5-phosphate => L-Glutamate 5-semialdehyde. L-Glutamate 5-semialdehyde + Orthophosphate + NADP+ <=> L-Glutamyl 5-phosphate + NADPH + H+ (R03313, EC 1.2.1.41). Catalysed by glutamate-5-semialdehyde dehydrogenase: proA_4 (RIdsm_02791).

The pathway described above: Carbapenem biosynthesis - Roseovarius indicus
KEGG pathway rid00332
Class: Metabolism > Biosynthesis of other secondary metabolites
